Pathway: Inositol phosphate metabolism - Drosophila melanogaster (fruit fly)
KEGG pathway dme00562
Organism: Drosophila melanogaster (fruit fly) (Eukaryotes > Animals > Insects > Diptera)
Derived from the reference map by orthology, which does not show that the pathway is active here.
Class: Metabolism > Carbohydrate metabolism

Inositol phosphate metabolism, PI=> PIP2 => Ins(1,4,5)P3 => Ins(1,3,4,5)P4 (module M00130, complete in this genome)
Step 1: 1-Phosphatidyl-D-myo-inositol => 1-Phosphatidyl-1D-myo-inositol 4-phosphate. ATP + 1-Phosphatidyl-D-myo-inositol <=> ADP + 1-Phosphatidyl-1D-myo-inositol 4-phosphate (R03361, EC 2.7.1.67). Catalysed by phosphatidylinositol 4-kinase A: Pi4KIIIalpha (Dmel_CG10260); phosphatidylinositol 4-kinase type 2: Pi4KIIalpha (Dmel_CG2929); phosphatidylinositol 4-kinase B: fwd (Dmel_CG7004).
Step 2: 1-Phosphatidyl-1D-myo-inositol 4-phosphate => 1-Phosphatidyl-D-myo-inositol 4,5-bisphosphate. ATP + 1-Phosphatidyl-1D-myo-inositol 4-phosphate <=> ADP + 1-Phosphatidyl-D-myo-inositol 4,5-bisphosphate (R03469, EC 2.7.1.68). Catalysed by 1-phosphatidylinositol-4-phosphate 5-kinase: PIP4K (Dmel_CG17471), PIP5K59B (Dmel_CG3682), sktl (Dmel_CG9985).
Step 3: 1-Phosphatidyl-D-myo-inositol 4,5-bisphosphate => D-myo-Inositol 1,4,5-trisphosphate. 1-Phosphatidyl-D-myo-inositol 4,5-bisphosphate + H2O <=> D-myo-Inositol 1,4,5-trisphosphate + 1,2-Diacyl-sn-glycerol (R03435, EC 3.1.4.11). Catalysed by phosphatidylinositol phospholipase C, gamma-1: sl (Dmel_CG4200); phosphatidylinositol phospholipase C, beta: norpA (Dmel_CG3620), Plc21C (Dmel_CG4574).
Step 4: D-myo-Inositol 1,4,5-trisphosphate => 1D-myo-Inositol 1,3,4,5-tetrakisphosphate. ATP + D-myo-Inositol 1,4,5-trisphosphate <=> ADP + 1D-myo-Inositol 1,3,4,5-tetrakisphosphate (R03433, EC 2.7.1.127). Catalysed by 1D-myo-inositol-triphosphate 3-kinase: IP3K1 (Dmel_CG4026), IP3K2 (Dmel_CG45017).

Inositol phosphate metabolism, Ins(1,3,4,5)P4 => Ins(1,3,4)P3 => myo-inositol (module M00131, complete in this genome)
Step 1: 1D-myo-Inositol 1,3,4,5-tetrakisphosphate => 1D-myo-Inositol 1,3,4-trisphosphate. 1D-myo-Inositol 1,3,4,5-tetrakisphosphate + H2O <=> 1D-myo-Inositol 1,3,4-trisphosphate + Orthophosphate (R03430, EC 3.1.3.56). Catalysed by inositol polyphosphate 5-phosphatase INPP5A: 5PtaseI (Dmel_CG42283); inositol polyphosphate 5-phosphatase INPP5J/K: CG9784 (Dmel_CG9784).
Step 2: 1D-myo-Inositol 1,3,4-trisphosphate => D-myo-Inositol 3,4-bisphosphate. 1D-myo-Inositol 1,3,4-trisphosphate + H2O <=> D-myo-Inositol 3,4-bisphosphate + Orthophosphate (R03427, EC 3.1.3.57). Catalysed by inositol polyphosphate 1-phosphatase: Ipp (Dmel_CG3028).
Step 3: D-myo-Inositol 3,4-bisphosphate => 1D-myo-Inositol 3-phosphate. D-myo-Inositol 3,4-bisphosphate + H2O <=> 1D-myo-Inositol 3-phosphate + Orthophosphate (R04372, EC 3.1.3.66). Catalysed by inositol polyphosphate-4-phosphatase: CG42271 (Dmel_CG42271).
Step 4: 1D-myo-Inositol 3-phosphate => myo-Inositol. 1D-myo-Inositol 3-phosphate + H2O <=> myo-Inositol + Orthophosphate (R01187, EC 3.1.3.25). Catalysed by myo-inositol-1(or 4)-monophosphatase: CG17026 (Dmel_CG17026), CG17027 (Dmel_CG17027), CG17028 (Dmel_CG17028), CG17029 (Dmel_CG17029), CG9389 (Dmel_CG9389), CG9391 (Dmel_CG9391).

Inositol phosphate metabolism, Ins(1,3,4)P3 => phytate (module M00132, partly present)
Step 1: 1D-myo-Inositol 1,3,4-trisphosphate => 1D-myo-Inositol 1,3,4,6-tetrakisphosphate. Reaction R03429. No gene is listed for this step.
Step 2: 1D-myo-Inositol 1,3,4,6-tetrakisphosphate => 1D-myo-Inositol 1,3,4,5,6-pentakisphosphate. ATP + 1D-myo-Inositol 1,3,4,6-tetrakisphosphate <=> ADP + 1D-myo-Inositol 1,3,4,5,6-pentakisphosphate (R03478, EC 2.7.1.140). Catalysed by inositol-polyphosphate multikinase: Ipk2 (Dmel_CG13688).
Step 3: 1D-myo-Inositol 1,3,4,5,6-pentakisphosphate => Phytic acid. Phytic acid + ADP <=> 1D-myo-Inositol 1,3,4,5,6-pentakisphosphate + ATP (R05202, EC 2.7.1.158). Catalysed by inositol-pentakisphosphate 2-kinase: Ipk1 (Dmel_CG30295).

Further reactions
1-Phosphatidyl-D-myo-inositol => Inositol 1-phosphate. 1-Phosphatidyl-D-myo-inositol + H2O <=> Inositol 1-phosphate + 1,2-Diacyl-sn-glycerol (R03332, EC 3.1.4.11). Catalysed by phosphatidylinositol phospholipase C, gamma-1: sl; phosphatidylinositol phospholipase C, beta: norpA, Plc21C.
Inositol 1-phosphate => myo-Inositol. Inositol 1-phosphate + H2O <=> myo-Inositol + Orthophosphate (R01185, EC 3.1.3.25). Catalysed by myo-inositol-1(or 4)-monophosphatase: CG17026, CG17027, CG17028, CG17029, CG9389, CG9391.
3-Oxopropanoate => Acetyl-CoA. 3-Oxopropanoate + CoA + NAD+ <=> Acetyl-CoA + CO2 + NADH + H+ (R00705, EC 1.2.1.18, 1.2.1.27). Catalysed by malonate-semialdehyde dehydrogenase (acetylating) / methylmalonate-semialdehyde dehydrogenase: CG17896 (Dmel_CG17896).
3-Oxopropanoate => Acetyl-CoA. 3-Oxopropanoate + CoA + NADP+ <=> Acetyl-CoA + CO2 + NADPH + H+ (R00706, EC 1.2.1.18). Catalysed by malonate-semialdehyde dehydrogenase (acetylating) / methylmalonate-semialdehyde dehydrogenase: CG17896.
Glycerone phosphate => D-Glyceraldehyde 3-phosphate. D-Glyceraldehyde 3-phosphate <=> Glycerone phosphate (R01015, EC 5.3.1.1). Catalysed by triosephosphate isomerase (TIM): Tpi (Dmel_CG2171).
myo-Inositol => D-Glucuronate. myo-Inositol + Oxygen <=> D-Glucuronate + H2O (R01184, EC 1.13.99.1). Catalysed by inositol oxygenase: Miox (Dmel_CG6910).
myo-Inositol => 1-Phosphatidyl-D-myo-inositol. CDP-diacylglycerol + myo-Inositol <=> CMP + 1-Phosphatidyl-D-myo-inositol (R01802, EC 2.7.8.11). Catalysed by CDP-diacylglycerol--inositol 3-phosphatidyltransferase: Pis (Dmel_CG9245).
1-Phosphatidyl-D-myo-inositol => 1-Phosphatidyl-1D-myo-inositol 3-phosphate. ATP + 1-Phosphatidyl-D-myo-inositol <=> ADP + 1-Phosphatidyl-1D-myo-inositol 3-phosphate (R03362, EC 2.7.1.137, 2.7.1.154). Catalysed by phosphatidylinositol 3-kinase: Pi3K59F (Dmel_CG5373); phosphatidylinositol-4-phosphate 3-kinase: Pi3K68D (Dmel_CG11621).
1-Phosphatidyl-1D-myo-inositol 3-phosphate => 1-Phosphatidyl-D-myo-inositol. 1-Phosphatidyl-1D-myo-inositol 3-phosphate + H2O <=> 1-Phosphatidyl-D-myo-inositol + Orthophosphate (R03363, EC 3.1.3.67). Catalysed by phosphatidylinositol-3,4,5-trisphosphate 3-phosphatase and dual-specificity protein phosphatase PTEN: Pten (Dmel_CG5671).
Phosphatidylinositol-3,4,5-trisphosphate => 1-Phosphatidyl-D-myo-inositol 4,5-bisphosphate. Phosphatidylinositol-3,4,5-trisphosphate + H2O <=> 1-Phosphatidyl-D-myo-inositol 4,5-bisphosphate + Orthophosphate (R04513, EC 3.1.3.67). Catalysed by phosphatidylinositol-3,4,5-trisphosphate 3-phosphatase and dual-specificity protein phosphatase PTEN: Pten.
1-Phosphatidyl-D-myo-inositol 4,5-bisphosphate => 1-Phosphatidyl-1D-myo-inositol 4-phosphate. 1-Phosphatidyl-D-myo-inositol 4,5-bisphosphate + H2O <=> 1-Phosphatidyl-1D-myo-inositol 4-phosphate + Orthophosphate (R04404, EC 3.1.3.36). Catalysed by inositol polyphosphate 5-phosphatase INPP5B/F: Ocrl (Dmel_CG3573); inositol polyphosphate 5-phosphatase INPP5E: INPP5E (Dmel_CG10426); synaptojanin: Synj (Dmel_CG6562).
1-Phosphatidyl-1D-myo-inositol 4-phosphate => 1-Phosphatidyl-1D-myo-inositol 3,4-bisphosphate. ATP + 1-Phosphatidyl-1D-myo-inositol 4-phosphate <=> ADP + 1-Phosphatidyl-1D-myo-inositol 3,4-bisphosphate (R05795, EC 2.7.1.154). Catalysed by phosphatidylinositol-4-phosphate 3-kinase: Pi3K68D.
1-Phosphatidyl-1D-myo-inositol 3,4-bisphosphate => 1-Phosphatidyl-1D-myo-inositol 3-phosphate. 1-Phosphatidyl-1D-myo-inositol 3,4-bisphosphate + H2O <=> 1-Phosphatidyl-1D-myo-inositol 3-phosphate + Orthophosphate (R07299, EC 3.1.3.66). Catalysed by inositol polyphosphate-4-phosphatase: CG42271.
1-Phosphatidyl-1D-myo-inositol 3-phosphate => 1-Phosphatidyl-1D-myo-inositol 3,5-bisphosphate. ATP + 1-Phosphatidyl-1D-myo-inositol 3-phosphate <=> ADP + 1-Phosphatidyl-1D-myo-inositol 3,5-bisphosphate (R05802, EC 2.7.1.150). Catalysed by 1-phosphatidylinositol-3-phosphate 5-kinase: fab1 (Dmel_CG6355).
1-Phosphatidyl-1D-myo-inositol 3,5-bisphosphate => 1-Phosphatidyl-1D-myo-inositol 5-phosphate. 1-Phosphatidyl-1D-myo-inositol 3,5-bisphosphate + H2O <=> 1-Phosphatidyl-1D-myo-inositol 5-phosphate + Orthophosphate (R10928, EC 3.1.3.95). Catalysed by myotubularin-related protein 1/2: mtm (Dmel_CG9115); myotubularin-related protein 3/4: CG3632 (Dmel_CG3632); myotubularin-related protein 6/7/8: Mtmr6 (Dmel_CG3530); myotubularin-related protein 14: EDTP (Dmel_CG6542).
1-Phosphatidyl-D-myo-inositol 4,5-bisphosphate => Phosphatidylinositol-3,4,5-trisphosphate. ATP + 1-Phosphatidyl-D-myo-inositol 4,5-bisphosphate <=> ADP + Phosphatidylinositol-3,4,5-trisphosphate (R04545, EC 2.7.1.153). Catalysed by phosphatidylinositol-4,5-bisphosphate 3-kinase catalytic subunit alpha/beta/delta: Pi3K92E (Dmel_CG4141).
Phosphatidylinositol-3,4,5-trisphosphate => 1-Phosphatidyl-1D-myo-inositol 3,4-bisphosphate. Phosphatidylinositol-3,4,5-trisphosphate + H2O <=> 1-Phosphatidyl-1D-myo-inositol 3,4-bisphosphate + Orthophosphate (R09827, EC 3.1.3.36). Catalysed by inositol polyphosphate 5-phosphatase INPP5B/F: Ocrl; inositol polyphosphate 5-phosphatase INPP5E: INPP5E; synaptojanin: Synj.
1-Phosphatidyl-1D-myo-inositol 3,5-bisphosphate => 1-Phosphatidyl-1D-myo-inositol 3-phosphate. 1-Phosphatidyl-1D-myo-inositol 3,5-bisphosphate + H2O <=> 1-Phosphatidyl-1D-myo-inositol 3-phosphate + Orthophosphate (R12124, EC 3.1.3.-). Catalysed by phosphatidylinositol 3,5-bisphosphate 5-phosphatase: FIG4 (Dmel_CG17840).
1-Phosphatidyl-1D-myo-inositol 4-phosphate => 1-Phosphatidyl-D-myo-inositol. 1-Phosphatidyl-1D-myo-inositol 4-phosphate + H2O <=> 1-Phosphatidyl-D-myo-inositol + Orthophosphate (R11680, EC 3.1.3.-). Catalysed by phosphatidylinositol 4-phosphatase: Sac1 (Dmel_CG9128); phosphatidylinositol 4-phosphatase: sp3 (Dmel_CG7956).
D-myo-Inositol 1,4,5-trisphosphate => 1D-myo-Inositol 1,4-bisphosphate. D-myo-Inositol 1,4,5-trisphosphate + H2O <=> 1D-myo-Inositol 1,4-bisphosphate + Orthophosphate (R03394, EC 3.1.3.56). Catalysed by inositol polyphosphate 5-phosphatase INPP5A: 5PtaseI; inositol polyphosphate 5-phosphatase INPP5J/K: CG9784.
1D-myo-Inositol 1,4-bisphosphate => myo-Inositol 4-phosphate. 1D-myo-Inositol 1,4-bisphosphate + H2O <=> myo-Inositol 4-phosphate + Orthophosphate (R03393, EC 3.1.3.57). Catalysed by inositol polyphosphate 1-phosphatase: Ipp.
myo-Inositol 4-phosphate => myo-Inositol. myo-Inositol 4-phosphate + H2O <=> myo-Inositol + Orthophosphate (R01186, EC 3.1.3.25). Catalysed by myo-inositol-1(or 4)-monophosphatase: CG17026, CG17027, CG17028, CG17029, CG9389, CG9391.
D-myo-Inositol 1,4,5-trisphosphate => 1D-myo-Inositol 1,4,5,6-tetrakisphosphate. ATP + D-myo-Inositol 1,4,5-trisphosphate <=> ADP + 1D-myo-Inositol 1,4,5,6-tetrakisphosphate (R05800, EC 2.7.1.151). Catalysed by inositol-polyphosphate multikinase: Ipk2.
1D-myo-Inositol 1,4,5,6-tetrakisphosphate => 1D-myo-Inositol 1,3,4,5,6-pentakisphosphate. ATP + 1D-myo-Inositol 1,4,5,6-tetrakisphosphate <=> ADP + 1D-myo-Inositol 1,3,4,5,6-pentakisphosphate (R05801, EC 2.7.1.151). Catalysed by inositol-polyphosphate multikinase: Ipk2.
1D-myo-Inositol 1,3,4,5-tetrakisphosphate => D-myo-Inositol 1,4,5-trisphosphate. 1D-myo-Inositol 1,3,4,5-tetrakisphosphate + H2O <=> D-myo-Inositol 1,4,5-trisphosphate + Orthophosphate (R03434, EC 3.1.3.62). Catalysed by multiple inositol-polyphosphate phosphatase / 2,3-bisphosphoglycerate 3-phosphatase: Mipp1 (Dmel_CG4123), Mipp2 (Dmel_CG4317).
Phytic acid => 1-Diphosinositol pentakisphosphate. ATP + Phytic acid <=> ADP + 1-Diphosinositol pentakisphosphate (R05799, EC 2.7.4.24). Catalysed by inositol-hexakisphosphate/diphosphoinositol-pentakisphosphate 1-kinase: l(1)G0196 (Dmel_CG14616).
1-Diphosinositol pentakisphosphate => 1D-myo-Inositol 1,5-bis(diphosphate) 2,3,4,6-tetrakisphosphate. ATP + 1-Diphosinositol pentakisphosphate <=> ADP + 1D-myo-Inositol 1,5-bis(diphosphate) 2,3,4,6-tetrakisphosphate (R10548, EC 2.7.4.21). Catalysed by inositol-hexakisphosphate 5-kinase: Ip6k (Dmel_CG10082).
Phytic acid => 5-PP-InsP5. ATP + Phytic acid <=> ADP + 5-PP-InsP5 (R09087, EC 2.7.4.21). Catalysed by inositol-hexakisphosphate 5-kinase: Ip6k.
5-PP-InsP5 => 1D-myo-Inositol 1,5-bis(diphosphate) 2,3,4,6-tetrakisphosphate. ATP + 5-PP-InsP5 <=> ADP + 1D-myo-Inositol 1,5-bis(diphosphate) 2,3,4,6-tetrakisphosphate (R08964, EC 2.7.4.24). Catalysed by inositol-hexakisphosphate/diphosphoinositol-pentakisphosphate 1-kinase: l(1)G0196.
D-Glucose 6-phosphate <=> 1D-myo-Inositol 3-phosphate (R07324, EC 5.5.1.4). Catalysed by myo-inositol-1-phosphate synthase: Inos (Dmel_CG11143).

Compounds on the reference map, across all species
Acetyl-CoA; D-Glucose 6-phosphate; Glycerone phosphate; D-Glyceraldehyde 3-phosphate; myo-Inositol; D-Glucuronate; 3-Oxopropanoate; D-Tagaturonate; 1,2-Diacyl-sn-glycerol; 2,4,6/3,5-Pentahydroxycyclohexanone; Inositol 1-phosphate; 1-Phosphatidyl-D-myo-inositol; Phytic acid; 1D-myo-Inositol 1,4-bisphosphate; 1D-myo-Inositol 1,3,4-trisphosphate; D-myo-Inositol 1,4,5-trisphosphate; 1D-myo-Inositol 1,3,4,5-tetrakisphosphate; 1-Phosphatidyl-1D-myo-inositol 4-phosphate; 1D-myo-Inositol 1,3,4,5,6-pentakisphosphate; myo-Inositol 4-phosphate; D-Bornesitol; L-Bornesitol; 1D-myo-Inositol 3-phosphate; D-myo-Inositol 1,3-bisphosphate; D-myo-Inositol 3,4-bisphosphate; 3D-3,5/4-Trihydroxycyclohexane-1,2-dione; 1D-myo-Inositol 1,3,4,6-tetrakisphosphate; 1D-myo-Inositol 3,4,5,6-tetrakisphosphate; 1-Phosphatidyl-1D-myo-inositol 3-phosphate; D-myo-Inositol 1,2,4,5,6-pentakisphosphate; Inositol 1,2,3,5,6-pentakisphosphate; 1-Phosphatidyl-D-myo-inositol 4,5-bisphosphate; Phosphatidylinositol-3,4,5-trisphosphate; scyllo-Inositol; 2-Deoxy-5-keto-D-gluconic acid; 2-Deoxy-5-keto-D-gluconic acid 6-phosphate; 1-Phosphatidyl-1D-myo-inositol 3,4-bisphosphate; 1D-myo-Inositol 1,4,5,6-tetrakisphosphate; 1-Phosphatidyl-1D-myo-inositol 3,5-bisphosphate; 1-Phosphatidyl-1D-myo-inositol 5-phosphate; 5-Deoxy-D-glucuronate; CDP-1L-myo-inositol; Bis(1L-myo-inositol)-3,1'-phosphate 1-phosphate; 1D-chiro-Inositol; 1-Keto-D-chiro-inositol; 3-Dehydro-scyllo-inosose; 5-Dehydro-L-gluconate

Modules complete in this genome
Inositol phosphate metabolism, PI=> PIP2 => Ins(1,4,5)P3 => Ins(1,3,4,5)P4 (M00130)
Inositol phosphate metabolism, Ins(1,3,4,5)P4 => Ins(1,3,4)P3 => myo-inositol (M00131)

Related pathways
Glycolysis / Gluconeogenesis; Citrate cycle (TCA cycle); Pentose and glucuronate interconversions; Glycerophospholipid metabolism

References
Yoshida K et al. The fifth gene of the iol operon of Bacillus subtilis, iolE, encodes 2-keto-myo-inositol dehydratase. Microbiology 150:571-80 (2004) doi:10.1099/mic.0.26768-0
Yoshida K et al. myo-Inositol catabolism in Bacillus subtilis. J Biol Chem 283:10415-24 (2008) doi:10.1074/jbc.M708043200
